1,4-dihydroxy-2-naphthoate biosynthesis in Shewanella violacea DSS12

Class: Quinol/quinone metabolism. Proteins placed by automatic annotation (unreviewed entries).

Sub-pathway: 1,4-dihydroxy-2-naphthoate from chorismate
Step 1 of 7: isochorismate synthase (EC 5.4.4.2). Genes: menF (SVI_0120, D4ZDG9)
  chorismate = isochorismate [RHEA:18985]
Step 2 of 7: 2-succinyl-5-enolpyruvyl-6-hydroxy-3-cyclohexene-1-carboxylic-acid synthase (EC 2.2.1.9). Genes: menD (SVI_0220, D4ZEG1)
  isochorismate + 2-oxoglutarate + H(+) = 5-enolpyruvoyl-6-hydroxy-2-succinyl-cyclohex-3-ene-1-carboxylate + CO2 [RHEA:25593]
Step 3 of 7: 2-succinyl-6-hydroxy-2,4-cyclohexadiene-1-carboxylate synthase (EC 4.2.99.20). Genes: menH (SVI_0219, D4ZEG0)
  5-enolpyruvoyl-6-hydroxy-2-succinyl-cyclohex-3-ene-1-carboxylate = (1R,6R)-6-hydroxy-2-succinyl-cyclohexa-2,4-diene-1-carboxylate + pyruvate [RHEA:25597]
Step 6 of 7: 1,4-dihydroxy-2-naphthoyl-CoA synthase (EC 4.1.3.36). Genes: menB (SVI_4314, D4ZFC1)
  2-succinylbenzoyl-CoA + H(+) = 1,4-dihydroxy-2-naphthoyl-CoA + H2O [RHEA:26562]
